Vitamin B6 metabolism in Salmonella bongori serovar 44 z39 
Subsystem of AGORA2 Salmonella bongori serovar 44 z39 , a genome-scale metabolic model of Salmonella bongori serovar 44 z39 , version 2.01. It holds 13 reactions and 10 genes.

1. Erythrose 4-phosphate dehydrogenase, EC 1.2.1.72
   D-Erythrose 4-phosphate + H2O + NAD+ ⇌ 4-Phospho-D-erythronate + 2 H+ + NADH  (cytosol)
   Genes: Z005_RS12880 or Z005_RS16150

2. Erythronate 4-phosphate (4per) dehydrogenase, EC 1.1.1.290
   4-Phospho-D-erythronate + NAD+ ⇌ H+ + NADH + 2-Oxo-3-hydroxy-4-phosphobutanoate  (cytosol)
   Genes: Z005_RS16860

3. O-Phospho-4-hydroxy-L-threonine:2-oxoglutarate aminotransferase, EC 2.6.1.52
   L-glutamate + 2-Oxo-3-hydroxy-4-phosphobutanoate ⇌ 2-Oxoglutarate + O-Phospho-4-hydroxy-L-threonine  (cytosol)
   Genes: Z005_RS17765

4. 4-Hydroxy-L-threonine synthase, EC 4.2.3.1
   H2O + O-Phospho-4-hydroxy-L-threonine → 4-Hydroxy-L-threonine + phosphate  (cytosol)
   Genes: Z005_RS02980

5. NAD-dependent threonine 4-phosphate dehydrogenase, EC 1.1.1.262
   NAD+ + O-Phospho-4-hydroxy-L-threonine ⇌ 2-Amino-3-oxo-4-phosphonooxybutyrate + H+ + NADH  (cytosol)
   Genes: Z005_RS03355

6. pyridoxine 5-phosphate synthase, EC 2.6.99.2
   3-Amino-2-oxopropyl phosphate + 1-deoxy-D-xylulose 5-phosphate → 2 H2O + H+ + Pyridoxine 5-phosphate + phosphate  (cytosol)
   Genes: Z005_RS12485

7. Pyridoxine 5-Phosphate Oxidase, EC 1.4.3.5
   O2 + Pyridoxine 5-phosphate → Hydrogen peroxide + Pyridoxal 5-phosphate  (cytosol)
   Genes: Z005_RS04290

8. pyridoxine 5-phosphate oxidase (anaerboic, EC 1.4.3.5
   NAD+ + Pyridoxine 5-phosphate → H+ + NADH + Pyridoxal 5-phosphate  (cytosol)

9. Pyridoxine biosynthesis glutamine amidotransferase, EC 2.4.2.-
   Glyceraldehyde 3-phosphate + L-glutamine + D-ribulose 5-phosphate(2-) → L-glutamate + 3 H2O + H+ + phosphate + Pyridoxal 5-phosphate  (cytosol)

10. Pyridoxamine Kinase, EC 2.7.1.35
   ATP + Pyridoxamine → ADP + H+ + Pyridoxamine 5-phosphate  (cytosol)
   Genes: Z005_RS04300 or Z005_RS11890

11. Pyridoxamine 5-Phosphate Oxidase, EC 1.4.3.5
   H2O + O2 + Pyridoxamine 5-phosphate → Hydrogen peroxide + Ammonium + Pyridoxal 5-phosphate  (cytosol)
   Genes: Z005_RS04290

12. Pyridoxal Kinase, EC 2.7.1.35
   ATP + Pyridoxal → ADP + H+ + Pyridoxal 5-phosphate  (cytosol)
   Genes: Z005_RS04300 or Z005_RS11890

13. Pyridoxine Kinase, EC 2.7.1.35
   ATP + Pyridoxine → ADP + H+ + Pyridoxine 5-phosphate  (cytosol)
   Genes: Z005_RS04300 or Z005_RS11890